MapMan bin: Cell division > cytokinesis > phragmoplast microtubule organization > microtubule-associated protein (MAP65-2)
Species: Solanum lycopersicum
Database: MapMan bin assignment (MapMan store resource 539)
Identifier: 13.4.3.6
Parent bin: Cell division > cytokinesis > phragmoplast microtubule organization

Genes assigned to this bin (2):
- LOC101055514 (Hop-interacting protein THI016)
- LOC101263791 (65-kDa microtubule-associated protein 1-like)
